Organism: Secale cereale
Source: MapMan bin assignment (PLAZA 5.0)

Acetyl-CoA C-acyltransferase (3):
GWHGASIY025719, GWHGASIY041788, GWHGASIY012554

3-hydroxy-3-methylglutaryl-CoA synthase (4):
GWHGASIY030087, GWHGASIY030183, GWHGASIY039063, GWHGASIY043649

3-hydroxy-3-methylglutaryl-CoA reductase (3):
GWHGASIY026882 GWHGASIY032936 GWHGASIY020271

Kinase (1):
GWHGASIY011974

Phosphomevalonate kinase (1):
GWHGASIY038399

Diphosphate decarboxylase (2):
GWHGASIY028804, GWHGASIY028820

Isopentenyl diphosphate isomerase (3):
GWHGASIY003399 GWHGASIY007872 GWHGASIY007875

MapMan bin: Secondary metabolism > terpenoids > mevalonate pathway
Identifier: 9.1.1
Parent bin: Secondary metabolism > terpenoids
Child terms with annotated genes: Secondary metabolism > terpenoids > mevalonate pathway > acetyl-CoA C-acyltransferase (3); Secondary metabolism > terpenoids > mevalonate pathway > 3-hydroxy-3-methylglutaryl-CoA synthase (4); Secondary metabolism > terpenoids > mevalonate pathway > 3-hydroxy-3-methylglutaryl-CoA reductase (3); Secondary metabolism > terpenoids > mevalonate pathway > mevalonate kinase (1); Secondary metabolism > terpenoids > mevalonate pathway > phosphomevalonate kinase (1); Secondary metabolism > terpenoids > mevalonate pathway > mevalonate diphosphate decarboxylase (2); Secondary metabolism > terpenoids > mevalonate pathway > isopentenyl diphosphate isomerase (3)
